MapMan bin: RNA biosynthesis > RNA polymerase II-dependent transcription > transcription co-activation > MEDIATOR complex > tail module > component MED14
Species: Saccharum spontaneum
Database: MapMan bin assignment (PLAZA 5.0)
Identifier: 15.3.4.4.3.4
Parent bin: RNA biosynthesis > RNA polymerase II-dependent transcription > transcription co-activation > MEDIATOR complex > tail module

Genes assigned to this bin (4):
Sspon.06G0007680-2B, Sspon.02G0017550-1A, Sspon.06G0007680-1A, Sspon.02G0017550-2D
